Organism: Brassica rapa
Source: MapMan bin assignment (PLAZA 5.0)

Genes assigned to this bin (2):
- BraA09t40260Z
- BraA02t04730Z

MapMan bin: External stimuli response > toxic compounds > arsenic > glutathione-mediated detoxification > class lambda glutathione S-transferase
Identifier: 26.7.2.3.2
Parent bin: External stimuli response > toxic compounds > arsenic > glutathione-mediated detoxification
